Sterol Biosynthesis in Tepidimicrobium xylanilyticum DSM 23310
Subsystem of EMBL GEMs Tepidimicrobium xylanilyticum DSM 23310, a genome-scale metabolic model of Tepidimicrobium xylanilyticum DSM 23310. It holds 6 reactions and 3 genes.
The model file names no subsystems; reactions are grouped by the subsystem or pathway that their identifiers have in BiGG, VMH, KEGG or MetaCyc, so a group may be only a fragment of its pathway.

reaction | equation | compartment | EC | gene rule | PMID
Mevalonate kinase  atp | ATP + R Mevalonate => ADP + H+ + R 5 Phosphomevalonate | cytosol | 2.7.1.36 | WP_093752815.1 | -
Phosphomevalonate kinase | ATP + R 5 Phosphomevalonate => ADP + R 5 Diphosphomevalonate | cytosol | 2.7.4.2 | WP_093752811.1 | -
Diphosphomevalonate decarboxylase | ATP + R 5 Diphosphomevalonate => ADP + CO2 + Isopentenyl diphosphate + Phosphate | cytosol | 4.1.1.33 | WP_093752813.1 | -
Mevalonate kinase  ctp | CTP + R Mevalonate => CDP + H+ + R 5 Phosphomevalonate | cytosol | 2.7.1.36 | WP_093752815.1 | -
Mevalonate kinase  gtp | GTP + R Mevalonate => GDP + H+ + R 5 Phosphomevalonate | cytosol | 2.7.1.36 | WP_093752815.1 | -
Mevalonate kinase  utp | UTP + R Mevalonate => H+ + UDP + R 5 Phosphomevalonate | cytosol | 2.7.1.36 | WP_093752815.1 | -